External stimuli response > temperature > heat response > cytosolic chaperone (Hsp101)
Trifolium pratense, MapMan bin assignment (PLAZA 5.0)

Identifier: 26.4.2.3
Parent bin: External stimuli response > temperature > heat response

Genes assigned to this bin (3):
- TPR.G2025
- TPR.G22138
- TPR.G28568
